Purine and Pyrimidine Biosynthesis in Streptomyces zinciresistens K42
Subsystem of EMBL GEMs Streptomyces zinciresistens K42, a genome-scale metabolic model of Streptomyces zinciresistens K42. It holds 20 reactions and 28 genes.
The model file names no subsystems; reactions are grouped by the subsystem or pathway that their identifiers have in BiGG, VMH, KEGG or MetaCyc, so a group may be only a fragment of its pathway.

reaction | equation | compartment | EC | gene rule | PMID
Adenylosuccinate synthase | L-Aspartate + GTP + IMP -> N6-(1,2-Dicarboxyethyl)-AMP + GDP + 2 H+ + Phosphate | cytosol | 6.3.4.4 | WP_007499162.1 | -
Adenylsuccinate lyase | N6-(1,2-Dicarboxyethyl)-AMP <-> AMP + Fumarate | cytosol | 4.3.2.2 | WP_007496272.1 | -
Adenylosuccinate lyase | (S)-2-[5-Amino-1-(5-phospho-D-ribosyl)imidazole-4-carboxamido]succinate <-> 5-Amino-1-(5-Phospho-D-ribosyl)imidazole-4-carboxamide + Fumarate | cytosol | 4.3.2.2 | WP_007496272.1 | -
Phosphoribosylaminoimidazolecarboxamide formyltransferase | 10-Formyltetrahydrofolate + 5-Amino-1-(5-Phospho-D-ribosyl)imidazole-4-carboxamide <-> 5-Formamido-1-(5-phospho-D-ribosyl)imidazole-4-carboxamide + 5,6,7,8-Tetrahydrofolate | cytosol | 2.1.2.3 | WP_007503655.1 | -
IMP cyclohydrolase | H2O + IMP <-> 5-Formamido-1-(5-phospho-D-ribosyl)imidazole-4-carboxamide | cytosol | 3.5.4.10 | WP_007503655.1 | -
Phosphoribosylglycinamide formyltransferase | 10-Formyltetrahydrofolate + N1-(5-Phospho-D-ribosyl)glycinamide <-> N2-Formyl-N1-(5-phospho-D-ribosyl)glycinamide + H+ + 5,6,7,8-Tetrahydrofolate | cytosol | 2.1.2.2 | WP_043734322.1 | -
Phosphoribosylformylglycinamidine synthase | ATP + N2-Formyl-N1-(5-phospho-D-ribosyl)glycinamide + L-Glutamine + H2O -> ADP + 2-(Formamido)-N1-(5-phospho-D-ribosyl)acetamidine + L-Glutamate + H+ + Phosphate | cytosol | 6.3.5.3 | WP_007493506.1 and WP_007493509.1 | -
Phosphoribosylaminoimidazole synthase | ATP + 2-(Formamido)-N1-(5-phospho-D-ribosyl)acetamidine -> ADP + 5-amino-1-(5-phospho-D-ribosyl)imidazole + 2 H+ + Phosphate | cytosol | 6.3.3.1 | WP_043729423.1 | -
Aspartate carbamoyltransferase | L-Aspartate + Carbamoyl phosphate -> N-Carbamoyl-L-aspartate + H+ + Phosphate | cytosol | 2.1.3.2 | WP_007491467.1 | -
Dihydroorotase | (S)-Dihydroorotate + H2O <-> N-Carbamoyl-L-aspartate + H+ | cytosol | 3.5.2.3 | WP_007491465.1 or WP_007494631.1 or WP_007501961.1 | -
CTP synthase (glutamine) | ATP + L-Glutamine + H2O + UTP -> ADP + CTP + L-Glutamate + 2 H+ + Phosphate | cytosol | 6.3.4.2 | WP_007496125.1 | -
Dihydoorotic acid dehydrogenase (quinone8) | (S)-Dihydroorotate + Ubiquinone-8 -> Orotate + Ubiquinol-8 | cytosol | - | WP_007491455.1 | -
Orotate phosphoribosyltransferase | Orotidine 5'-phosphate + Diphosphate <-> Orotate + 5-Phospho-alpha-D-ribose 1-diphosphate | cytosol | 2.4.2.10 | WP_007494202.1 or WP_007499128.1 | -
Glutamine phosphoribosyldiphosphate amidotransferase | L-Glutamine + H2O + 5-Phospho-alpha-D-ribose 1-diphosphate -> L-Glutamate + Diphosphate + 5-Phospho-beta-D-ribosylamine | cytosol | 2.4.2.14 | WP_007493498.1 or WP_007493947.1 | -
Phosphoribosylglycinamide synthase | ATP + Glycine + 5-Phospho-beta-D-ribosylamine <-> ADP + N1-(5-Phospho-D-ribosyl)glycinamide + H+ + Phosphate | cytosol | 6.3.4.13 | WP_007490433.1 or WP_007493528.1 | -
Dihydroorotic acid (menaquinone-8) | (S)-Dihydroorotate + Menaquinone 8 -> Menaquinol 8 + Orotate | cytosol | - | WP_007491455.1 | -
IMP dehydrogenase | H2O + IMP + NAD+ -> H+ + NADH + Xanthosine 5'-phosphate | cytosol | 1.1.1.205 | WP_007490524.1 or WP_007500758.1 or WP_078508465.1 or (WP_007500758.1 and WP_007500761.1 and WP_086021324.1) | -
GMP synthase | ATP + L-Glutamine + H2O + Xanthosine 5'-phosphate -> AMP + L-Glutamate + GMP + 2 H+ + Diphosphate | cytosol | 6.3.5.2 | WP_007501365.1 | -
Orotidine-5'-phosphate decarboxylase | H+ + Orotidine 5'-phosphate -> CO2 + UMP | cytosol | 4.1.1.23 | WP_007491454.1 | -
Phosphoribosylaminoimidazolesuccinocarboxamide synthase | 5-amino-1-(5-phospho-D-ribosyl)imidazole-4-carboxylate + L-Aspartate + ATP -> (S)-2-[5-Amino-1-(5-phospho-D-ribosyl)imidazole-4-carboxamido]succinate + ADP + H+ + Phosphate | cytosol | 6.3.2.6 | WP_007492657.1 or WP_007493523.1 | -